Organism: Glycine max

Inferred computationally, by protein orthology, from the curated rice pathway; names of forms and residue numbers follow that pathway's proteins.

Steps, following the curated links (steps without a link are placed after those that make their inputs):

Step 1: 4,4-dimethyl-5alpha-cholesta-8,24-dien-3-beta-ol+NAD(P)H+O2->4alpha-hydroxymethyl-4beta-methyl-5alpha-cholesta-8,24-dien-3beta-ol+NAD(P)++H2O
Equation: 4,4-dimethyl-5alpha-cholesta-8,24-dien-3-beta-ol + NAD(P)H + O2 → 4alpha-hydroxymethyl-4beta-methyl-5alpha-cholesta-8,24-dien-3beta-ol + NAD(P)+ + H2O
Takes place in: cytosol
Where:
  NAD(P)H = any of NADH, NADPH
  NAD(P)+ = any of NAD+, NADP+
Leads to: step 2

Step 2: 4alpha-hydroxymethyl-4beta-methyl-5alpha-cholesta-8,24-dien-3beta-ol+NAD(P)H+O2->4alpha-formyl-4beta-methyl-5alpha-cholesta-8,24-dien-3beta-ol+NAD(P)++H2O
Equation: 4alpha-hydroxymethyl-4beta-methyl-5alpha-cholesta-8,24-dien-3beta-ol + O2 + NAD(P)H → 4alpha-formyl-4beta-methyl-5alpha-cholesta-8,24-dien-3beta-ol + NAD(P)+ + 2 H2O
Takes place in: cytosol
Leads to: step 3

Step 3: 4alpha-formyl-4beta-methyl-5alpha-cholesta-8,24-dien-3beta-ol+NAD(P)H+O2->4alpha-carboxy-4beta-methyl-5alpha-cholesta-8,24-dien-3beta-ol+NAD(P)++H2O
Equation: 4alpha-formyl-4beta-methyl-5alpha-cholesta-8,24-dien-3beta-ol + NAD(P)H + O2 → 4alpha-carboxy-4beta-methyl-5alpha-cholesta-8,24-dien-3beta-ol + NAD(P)+ + H2O
Takes place in: cytosol
Catalysed by: Homologues of fatty acid hydroxylase (LOC_OS11G48020.1), C-4 methylsterol oxidase activity (EC 1.14.18.9)
Where:
  Homologues of fatty acid hydroxylase (LOC_OS11G48020.1) = any of LOC100816716, LOC100790183, GLYMA_01G035200

Step 4: 4-alpha-methyl zymosterol+NAD(P)H+O2->4alpha-hydroxymethyl-5alpha-cholesta-8,24-dien-3beta-ol+NAD(P)++H2O
Equation: 4-alpha-methyl zymosterol + NAD(P)H + O2 → 4alpha-hydroxymethyl-5alpha-cholesta-8,24-dien-3beta-ol + NAD(P)+ + H2O
Takes place in: cytosol
Leads to: step 5

Step 5: 4alpha-hydroxymethyl-5alpha-cholesta-8,24-dien-3beta-ol+NAD(P)H+O2->4alpha-formyl-5alpha-cholesta-8,24-dien-3beta-ol+NAD(P)++H2O
Equation: 4alpha-hydroxymethyl-5alpha-cholesta-8,24-dien-3beta-ol + NAD(P)H + O2 → 4alpha-formyl-5alpha-cholesta-8,24-dien-3beta-ol + NAD(P)+ + 2 H2O
Takes place in: cytosol
Leads to: step 6

Step 6: 4alpha-formyl-5alpha-cholesta-8,24-dien-3beta-ol+NAD(P)H+O2->4alpha-carboxy-5alpha-cholesta-8,24-dien-3beta-ol+NAD(P)++H2O
Equation: 4alpha-formyl-5alpha-cholesta-8,24-dien-3beta-ol + NAD(P)H + O2 → 4alpha-carboxy-5alpha-cholesta-8,24-dien-3beta-ol + NAD(P)+ + H2O
Takes place in: cytosol

Step 7: Farnesyl-diphosphate farnesyltransferase
Equation: FAPP → PPi + PSQPP
Takes place in: cytosol
Catalysed by: Homologues of squalene synthetase (LOC_OS07G10130.1), obsolete farnesyl-diphosphate farnesyltransferase activity (EC 2.5.1.21)
Where:
  FAPP = 2-trans,6-trans-farnesyl diphosphate(3-)
  PSQPP = presqualene diphosphate
  Homologues of squalene synthetase (LOC_OS07G10130.1) = any of LOC547940, LOC100775983
Leads to: step 8

Step 8: presqualene diphosphate+NAD(P)H->squalene+NAD(P)++diphosphate
Equation: PSQPP + NAD(P)H → SQNE + NAD(P)+ + PPi
Takes place in: cytosol
Catalysed by: Homologues of squalene synthetase (LOC_OS07G10130.1), obsolete farnesyl-diphosphate farnesyltransferase activity (EC 2.5.1.21)
Where:
  SQNE = squalene

Step 9: zymosterol->5alpha-cholesta-7,24-dien-3beta-ol
Equation: ZSOL → 5alpha-cholesta-7,24-dien-3beta-ol
Takes place in: cytosol
Catalysed by: Homologues of 3-beta-hydroxysteroid-Delta-isomerase (LOC_OS01G01369.1), cholestenol delta-isomerase activity (EC 5.3.3.5)
Where:
  ZSOL = zymosterol
  Homologues of 3-beta-hydroxysteroid-Delta-isomerase (LOC_OS01G01369.1) = any of LOC100305885, LOC100815125, LOC100783787, LOC100783250

Participating genes (9): GLYMA_01G035200, LOC100305885, LOC100775983, LOC100783250, LOC100783787, LOC100790183, LOC100815125, LOC100816716, LOC547940

These steps make up the pathway: Cholesterol biosynthesis I
Plant Reactome R-GMA-1119559; GO: obsolete cholesterol biosynthetic process via lathosterol (GO:0033490)

Parent pathway: Fatty acid and lipid metabolism